Menaquinone biosynthesis in Jejuia pallidilutea

Class: Quinol/quinone metabolism. Proteins placed by automatic annotation (unreviewed entries).

Sub-pathway: menaquinol from 1,4-dihydroxy-2-naphthoate
Step 1 of 2: 1,4-dihydroxy-2-naphthoate polyprenyltransferase (EC 2.5.1.74). Genes: menA (JCM19538_526, A0A098LV38)
  an all-trans-polyprenyl diphosphate + 1,4-dihydroxy-2-naphthoate + H(+) = a 2-demethylmenaquinol + CO2 + diphosphate [RHEA:26478]
Step 2 of 2: demethylmenaquinone methyltransferase (EC 2.1.1.163). Genes: menG (JCM19538_2717, A0A090VXY2)
  a 2-demethylmenaquinol + S-adenosyl-L-methionine = a menaquinol + S-adenosyl-L-homocysteine + H(+) [RHEA:42640]

Not placed at a step:
Member: 2-succinyl-5-enolpyruvyl-6-hydroxy-3-cyclohexene-1-carboxylic-acid synthase (EC 2.2.1.9). Genes: menD (JCM19538_3169, A0A090WAF0)
  isochorismate + 2-oxoglutarate + H(+) = 5-enolpyruvoyl-6-hydroxy-2-succinyl-cyclohex-3-ene-1-carboxylate + CO2 [RHEA:25593]
Member: 1,4-dihydroxy-2-naphthoyl-CoA synthase (EC 4.1.3.36). Genes: menB (JCM19538_528, A0A090VXR2)
  2-succinylbenzoyl-CoA + H(+) = 1,4-dihydroxy-2-naphthoyl-CoA + H2O [RHEA:26562]
